Pathway: Bacterial chemotaxis - Bacillus sp. Y1
KEGG pathway bacq02030
Organism: Bacillus sp. Y1 (Prokaryotes > Bacteria > Bacilli > Bacillus)
Genes are placed on KEGG's reference pathway by orthology. The organism may not use every step.
Class: Cellular Processes > Cell motility

Chemotaxis is the process by which cells sense chemical gradients in their environment and then move towards more favorable conditions. In chemotaxis, events at the receptors control autophosphorylation of the CheA histidine kinase, and the phosphohistidine is the substrate for the response regulator CheY, which catalyzes the transfer of the phosphoryl group to a conserved aspartate. The resulting CheY-P can interact with the switch mechanism in the motor. This interaction causes a change in behavior, such as in direction or speed of rotation of flagella.

Interactions and regulation (reference wiring, genes placed by orthology):
- Key: -> activation, -| inhibition, => induced expression, =| repressed expression, --- binding, -+- dissociation, ..> indirect effect, -/- lost interaction, ... state change.
- DOE78_08285 [cheA] -> DOE78_08235 [cheY]/DOE78_08730 [cheY]; DOE78_08280 [cheB]; DOE78_07200 [cheV] (phosphorylation)
- DOE78_08280 [cheB] -> DOE78_01665 [mcp] group (DOE78_01665 [mcp], DOE78_01670 [mcp], DOE78_03285 [mcp], DOE78_04900 [mcp], DOE78_05080 [mcp], DOE78_06995 [mcp], DOE78_10045 [mcp], DOE78_10545 [mcp], DOE78_10610 [mcp], DOE78_10845 [mcp], DOE78_10890 [mcp], DOE78_12965 [mcp], DOE78_12980 [mcp], DOE78_14775 [mcp], DOE78_22545 [mcp], DOE78_22615 [mcp], DOE78_23755 [mcp]) (demethylation, inhibition)
- DOE78_01665 [mcp] group -> the complex of DOE78_08290 [cheW]/DOE78_16700 [cheW] + DOE78_08285 [cheA]
- DOE78_08235 [cheY]/DOE78_08730 [cheY] ..> the complex of DOE78_08230 [fliN] + DOE78_08225 [fliM] + DOE78_08170 [fliG]
- DOE78_08235 [cheY]/DOE78_08730 [cheY] -+- DOE78_08295 [cheC]
- DOE78_08295 [cheC] --- DOE78_08300 [cheD]
- DOE78_08300 [cheD] -> DOE78_01665 [mcp] group
- the complex of DOE78_08230 [fliN] + DOE78_08225 [fliM] + DOE78_08170 [fliG] ..> the complex of DOE78_03395 [motA]/DOE78_19195 [motA] + DOE78_03400 [motB]/DOE78_19190 [motB]
- DOE78_16075 [cheR] -> DOE78_01665 [mcp] group (methylation, inhibition)
- DOE78_15775 [cheX] -| DOE78_08235 [cheY]/DOE78_08730 [cheY] (dephosphorylation)
- DOE78_08230 [fliN] -| DOE78_08235 [cheY]/DOE78_08730 [cheY] (dephosphorylation)
- D-Ribose -> DOE78_04175 [rbsB] group (DOE78_04175 [rbsB], DOE78_08965 [rbsB], DOE78_12290 [rbsB], DOE78_19800 [rbsB], DOE78_19845 [rbsB], DOE78_20055 [rbsB], DOE78_22760 [rbsB])

Genes:
- DOE78_01665: methyl-accepting chemotaxis protein [K03406]
- DOE78_01670: methyl-accepting chemotaxis protein [K03406]
- DOE78_03285: methyl-accepting chemotaxis protein [K03406]
- DOE78_04900: hypothetical protein [K03406]
- DOE78_05080: methyl-accepting chemotaxis protein [K03406]
- DOE78_06995: methyl-accepting chemotaxis protein [K03406]
- DOE78_10045: hypothetical protein [K03406]
- DOE78_10545: chemotaxis protein [K03406]
- DOE78_10610: methyl-accepting chemotaxis protein [K03406]
- DOE78_10845: hypothetical protein [K03406]
- DOE78_10890: hypothetical protein [K03406]
- DOE78_12965: methyl-accepting chemotaxis protein [K03406]
- DOE78_12980: hypothetical protein [K03406]
- DOE78_14775: hypothetical protein [K03406]
- DOE78_22545: hypothetical protein [K03406]
- DOE78_22615: hypothetical protein [K03406]
- DOE78_23755: methyl-accepting chemotaxis protein [K03406]
- DOE78_04175: sugar ABC transporter substrate-binding protein [K10439]
- DOE78_08965: ribose ABC transporter ATP-binding protein [K10439]
- DOE78_12290: sugar ABC transporter substrate-binding protein [K10439]
- DOE78_19800: sugar ABC transporter substrate-binding protein [K10439]
- DOE78_19845: sugar ABC transporter substrate-binding protein [K10439]
- DOE78_20055: RbsB protein [K10439]
- DOE78_22760: ribose ABC transporter substrate-binding protein RbsB [K10439]
- DOE78_08285: chemotaxis protein CheA [K03407; EC 2.7.13.3]
- DOE78_08290: chemotaxis protein CheW [K03408]
- DOE78_16700: chemotaxis protein CheW [K03408]
- DOE78_08235: response regulator [K03413]
- DOE78_08730: response regulator [K03413]
- DOE78_08295: CheY-P-specific phosphatase CheC [K03410]
- DOE78_15775: chemotaxis protein CheX [K03409]
- DOE78_08280: chemotaxis response regulator protein-glutamate methylesterase [K03412; EC 3.1.1.61, 3.5.1.44]
- DOE78_07200: chemotaxis protein CheV [K03415]
- DOE78_08300: chemotaxis protein CheD [K03411; EC 3.5.1.44]
- DOE78_16075: chemotaxis protein CheR [K00575; EC 2.1.1.80]
- DOE78_08170: flagellar motor switch protein FliG [K02410]
- DOE78_08225: flagellar motor switch protein FliM [K02416]
- DOE78_08230: flagellar motor switch phosphatase FliY [K02417]
- DOE78_03395: flagellar motor protein MotA [K02556]
- DOE78_19195: motility protein A [K02556]
- DOE78_03400: flagellar motor protein MotB [K02557]
- DOE78_19190: flagellar motor protein MotB [K02557]

Compounds on the reference map, across all species:
L-Aspartate; Dipeptide; D-Ribose; D-Galactose; Maltose; Serine

Related pathways:
- Flagellar assembly
